Organism: Oryza meyeriana var. granulata

Inferred computationally, by protein orthology, from the curated rice pathway; names of forms and residue numbers follow that pathway's proteins.

Steps:

Step 1: glutamate synthase (NADPH)
Reaction: L-Gln + 2OG + NADPH + H+ -> 2 L-Glu + NADP+
Compartment: plastid stroma
Catalyst: glutamate synthase (NADPH) [cytosol], glutamate synthase (NADPH) activity (EC 1.4.1.13)
Where:
  L-Gln = L-glutamine zwitterion
  2OG = 2-oxoglutarate(2-)
  L-Glu = L-glutamate(1-)
  glutamate synthase (NADPH) = any of Homologues of hydroxyacid oxidase 1 (LOC_OS04G53214.1), Homologues of hydroxyacid oxidase 1 (LOC_OS04G53210.1)
  Homologues of hydroxyacid oxidase 1 (LOC_OS04G53214.1) = any of GrLcomp109378_c0_seq52, GrLcomp109378_c0_seq14, GrLcomp106305_c0_seq16, GrLcomp109378_c0_seq49, GrLcomp109378_c0_seq41, GrLcomp106305_c0_seq5, GrLcomp106305_c0_seq15, GrLcomp109378_c0_seq30, GrLcomp109378_c0_seq23, GrLcomp109378_c0_seq7, GrLcomp109378_c0_seq55, GrLcomp106305_c0_seq14, GrLcomp109378_c0_seq60, GrLcomp109378_c0_seq44, GrLcomp109378_c0_seq46, GrLcomp109378_c0_seq47, GrLcomp109378_c0_seq53, GrLcomp109378_c0_seq54, GrLcomp106305_c0_seq19, GrLcomp106305_c0_seq20, GrLcomp109378_c0_seq20, GrLcomp109378_c0_seq50, GrLcomp109378_c0_seq57, GrLcomp109378_c0_seq45, GrLcomp109378_c0_seq43, GrLcomp109378_c0_seq40, GrLcomp109378_c0_seq13, GrLcomp109378_c0_seq48, GrLcomp109378_c0_seq8, GrLcomp109378_c0_seq51, GrLcomp109378_c0_seq4, GrLcomp109378_c0_seq56, GrLcomp109378_c0_seq35, GrLcomp109378_c0_seq32, GrLcomp109378_c0_seq36, GrLcomp109378_c0_seq19, GrLcomp106305_c0_seq11
  Homologues of hydroxyacid oxidase 1 (LOC_OS04G53210.1) = any of GrLcomp109378_c0_seq18, GrLcomp101588_c1_seq5, GrLcomp95051_c0_seq5, GrLcomp106618_c0_seq5, GrLcomp101588_c1_seq2, GrLcomp95051_c0_seq3, GrLcomp95051_c0_seq6, GrLcomp101588_c1_seq4, GrLcomp101588_c1_seq3, GrLcomp107230_c0_seq14, GrLcomp107230_c0_seq13, GrLcomp95051_c0_seq7, GrLcomp107230_c0_seq5, GrLcomp107230_c0_seq6, GrLcomp95051_c0_seq1, GrLcomp95051_c0_seq8, GrLcomp109378_c0_seq21, GrLcomp95051_c0_seq4, GrLcomp95051_c0_seq2, GrLcomp101588_c1_seq1

Participating genes (57): GrLcomp101588_c1_seq1, GrLcomp101588_c1_seq2, GrLcomp101588_c1_seq3, GrLcomp101588_c1_seq4, GrLcomp101588_c1_seq5, GrLcomp106305_c0_seq11, GrLcomp106305_c0_seq14, GrLcomp106305_c0_seq15, GrLcomp106305_c0_seq16, GrLcomp106305_c0_seq19, GrLcomp106305_c0_seq20, GrLcomp106305_c0_seq5, GrLcomp106618_c0_seq5, GrLcomp107230_c0_seq13, GrLcomp107230_c0_seq14, GrLcomp107230_c0_seq5, GrLcomp107230_c0_seq6, GrLcomp109378_c0_seq13, GrLcomp109378_c0_seq14, GrLcomp109378_c0_seq18, GrLcomp109378_c0_seq19, GrLcomp109378_c0_seq20, GrLcomp109378_c0_seq21, GrLcomp109378_c0_seq23, GrLcomp109378_c0_seq30, GrLcomp109378_c0_seq32, GrLcomp109378_c0_seq35, GrLcomp109378_c0_seq36, GrLcomp109378_c0_seq4, GrLcomp109378_c0_seq40, GrLcomp109378_c0_seq41, GrLcomp109378_c0_seq43, GrLcomp109378_c0_seq44, GrLcomp109378_c0_seq45, GrLcomp109378_c0_seq46, GrLcomp109378_c0_seq47, GrLcomp109378_c0_seq48, GrLcomp109378_c0_seq49, GrLcomp109378_c0_seq50, GrLcomp109378_c0_seq51, GrLcomp109378_c0_seq52, GrLcomp109378_c0_seq53, GrLcomp109378_c0_seq54, GrLcomp109378_c0_seq55, GrLcomp109378_c0_seq56, GrLcomp109378_c0_seq57, GrLcomp109378_c0_seq60, GrLcomp109378_c0_seq7, GrLcomp109378_c0_seq8, GrLcomp95051_c0_seq1, GrLcomp95051_c0_seq2, GrLcomp95051_c0_seq3, GrLcomp95051_c0_seq4, GrLcomp95051_c0_seq5, GrLcomp95051_c0_seq6, GrLcomp95051_c0_seq7, GrLcomp95051_c0_seq8

These steps make up the pathway: Glutamate biosynthesis I
Plant Reactome R-OGR-1119596; GO: L-glutamate biosynthetic process (GO:0097054)

Parent pathway: Amino acid biosynthesis